Organism: Homo sapiens
Evidence: text mining, prediction, high-throughput screens or automatic expansion of pathway diagrams; not curated as such by hand

Text-mined or predicted regulation:
- Transcription factors without a cited paper, each regulates transcription of [this gene product]: BATF, BCL11A, EBF1, MEF2A, NFKB1, NFKB2, PAX5, RELB, RUNX3 [ReMap, DoRothEA confidence D]; CTCF, FOS, GATA2, GATA3, TAL1, TFAP2C [PAZAR, DoRothEA confidence D]; FOXA1 [ARACNe-GTEx, PAZAR, DoRothEA confidence D]; STAT1 [JASPAR, PAZAR, DoRothEA confidence C]

Target: ILDR1
Identifier: Q86SU0
Protein name: Immunoglobulin-like domain-containing receptor 1